Pathway: Biosynthesis of unsaturated fatty acids - Tenacibaculum mesophilum
KEGG pathway tmp01040
Organism: Tenacibaculum mesophilum (Prokaryotes > Bacteria > Bacteroidota > Tenacibaculum)
Genes are placed on KEGG's reference pathway by orthology. The organism may not use every step.
Only part of this genome's gene assignments is listed here.
Class: Metabolism > Lipid metabolism

[Reactions]
Octadecanoyl-[acyl-carrier protein] => Oleoyl-[acyl-carrier protein]. Octadecanoyl-[acyl-carrier protein] + 2 Reduced ferredoxin + Oxygen + 2 H+ <=> Oleoyl-[acyl-carrier protein] + 2 Oxidized ferredoxin + 2 H2O (R03370, EC 1.14.19.2). Catalysed by acyl-[acyl-carrier protein] desaturase: F9Y86_08405.
